Glutathione biosynthesis in Pygocentrus nattereri

Class: Sulfur metabolism. Proteins placed by automatic annotation (unreviewed entries).

Sub-pathway: glutathione from L-cysteine and L-glutamate
Step 1 of 2: glutamate--cysteine ligase (EC 6.3.2.2). Genes: GCLC (A0A3B4D3B2)
  L-cysteine + L-glutamate + ATP = gamma-L-glutamyl-L-cysteine + ADP + phosphate + H(+) [RHEA:13285]
Step 2 of 2: glutathione synthase (EC 6.3.2.3). Genes: GSS (A0A3B4D5H8)
  gamma-L-glutamyl-L-cysteine + glycine + ATP = glutathione + ADP + phosphate + H(+) [RHEA:13557]
  gamma-L-glutamyl-(2S)-2-aminobutanoate + glycine + ATP = ophthalmate + ADP + phosphate + H(+) [RHEA:72075]

Not placed at a step:
Other members. Genes: GCLM (A0A3B4CL81)
